Organism: Arabidopsis thaliana
Source: MapMan bin assignment (MapMan store resource 532)

Genes assigned to this bin (5):
GPAT7, GPAT4, GPAT6, GPAT5, GPAT8

MapMan bin: Lipid metabolism > glycerolipid metabolism > phosphatidate biosynthesis > endoplasmic reticulum phosphatidate biosynthesis > glycerol-3-phosphate acyltransferase (GPAT4-8)
Identifier: 5.2.1.2.2
Parent bin: Lipid metabolism > glycerolipid metabolism > phosphatidate biosynthesis > endoplasmic reticulum phosphatidate biosynthesis
